ammonia assimilation cycle II

Organism: Lactuca sativa
Source: LettuceCyc enzyme list, placed on PMN pathways by enzyme name (computationally predicted pathway/genome database)

Identifier: PWY-6964
Synonyms: GS/GOGAT pathway
Pathway class: Ammonia Assimilation
Part of: superpathway of ammonia assimilation (plants)
Evidence in the reference record: computational

Summary (from the reference record of this pathway):
The primary nitrogen assimilation routes in photosynthetic eukaryotes and prokaryotes are nitrogen fixation, nitrate assimilation, and ammonia assimilation. Ammonia is liberated by photorespiration, protein and amino acid metabolism, and the breakdown of nitrogen transport compounds. The rate of ammonia generation during photorespiration is about 10 times the rate of nitrate assimilation. The ammonia released from photorespiration is immediately re-assimilated via the ammonia assimilation cycle. The net result of this cycle is the conversion of one molecule of ammonia to one molecule of glutamate at the expense of one ATP molecule. The pathway includes two steps catalyzed by glutamine synthetase (GS) and glutamate synthase (also known as glutamine oxoglutarate aminotansferase or GOGAT), and thus is often referred to as the GS/GOGAT pathway. Two types of GOGAT are known in photosynthetic organisms - NADH-dependent, and ferredoxin-dependent. NADH-GOGAT is found in the nucleus of vascular plants, fungi, and diatoms (see ammonia assimilation cycle I). The ferredoxin-dependent enzyme is only found in Cyanobacteria and photosynthetic eukaryotes (this pathway). An NADPH-dependent version of GOGAT is found in non-photosynthetic bacteria and archaea (see ammonia assimilation cycle III).

Reaction steps:
1. ammonium + L-glutamate + ATP => H+ + L-glutamine + ADP + phosphate (EC 6.3.1.2; GLUTAMINESYN-RXN)
   enzyme: glutamine synthetase, encoded by LSAT_1_V5_GN_2_68621, LSAT_1_V5_GN_2_68520, LSAT_1_V5_GN_5_77601, LSAT_1_V5_GN_5_153701, LSAT_1_V5_GN_0_10461, LSAT_1_V5_GN_6_5901, LSAT_1_V5_GN_3_93861, LSAT_1_V5_GN_7_88881, LSAT_1_V5_GN_3_63880, LSAT_1_V5_GN_8_145640
2. 2-oxoglutarate + L-glutamine + 2 reduced ferredoxin [iron-sulfur] cluster + 2 H+ => 2 L-glutamate + 2 oxidized ferredoxin [iron-sulfur] cluster (EC 1.4.7.1; GLUTAMATE-SYNTHASE-FERREDOXIN-RXN)
   enzyme: glutamate dehydrogenase (ferredoxin), encoded by LSAT_1_V5_GN_5_158001, LSAT_1_V5_GN_9_25520

Genes (12): LSAT_1_V5_GN_2_68621, LSAT_1_V5_GN_2_68520, LSAT_1_V5_GN_5_77601, LSAT_1_V5_GN_5_153701, LSAT_1_V5_GN_0_10461, LSAT_1_V5_GN_6_5901, LSAT_1_V5_GN_3_93861, LSAT_1_V5_GN_7_88881, LSAT_1_V5_GN_3_63880, LSAT_1_V5_GN_8_145640, LSAT_1_V5_GN_5_158001, LSAT_1_V5_GN_9_25520
